L-cysteine biosynthesis in Sulfitobacter mediterraneus

Class: Amino-acid biosynthesis. Proteins placed by automatic annotation (unreviewed entries).

Sub-pathway: L-cysteine from L-serine
Step 1 of 2: serine O-acetyltransferase (EC 2.3.1.30). Genes: PM02_09965 (A0A061SUP5)
  L-serine + acetyl-CoA = O-acetyl-L-serine + CoA [RHEA:24560]
